Pentose and glucuronate interconversion in Prosthecomicrobium pneumaticum

Class: Carbohydrate metabolism. Proteins placed by automatic annotation (unreviewed entries).

Member: glucuronate isomerase (EC 5.3.1.12). Genes: uxaC (GGQ63_002641, A0A7W9FMW4)
  D-glucuronate = D-fructuronate [RHEA:13049]
  aldehydo-D-galacturonate = keto-D-tagaturonate [RHEA:27702]
